Organism: Saccharum spontaneum
Source: MapMan bin assignment (PLAZA 5.0)

Component (2):
Sspon.01G0046900-1B, Sspon.01G0046900-2C

Component (6):
Sspon.05G0002340-4D, Sspon.03G0014700-2C, Sspon.05G0002340-2B, Sspon.05G0002340-1A, Sspon.03G0014700-1A, Sspon.05G0002340-3C

Component (3):
Sspon.02G0003940-1A, Sspon.02G0003940-2B, Sspon.02G0003940-3C

MapMan bin: Protein biosynthesis > ribosome biogenesis > large ribosomal subunit (LSU) > LSU processome > pre-60S ribosomal subunit nuclear assembly > PES-BOP1-WDR12 (PeBoW) complex
Identifier: 17.1.2.2.1.10
Parent bin: Protein biosynthesis > ribosome biogenesis > large ribosomal subunit (LSU) > LSU processome > pre-60S ribosomal subunit nuclear assembly
Child terms with annotated genes: Protein biosynthesis > ribosome biogenesis > large ribosomal subunit (LSU) > LSU processome > pre-60S ribosomal subunit nuclear assembly > PES-BOP1-WDR12 (PeBoW) complex > component PES (2); Protein biosynthesis > ribosome biogenesis > large ribosomal subunit (LSU) > LSU processome > pre-60S ribosomal subunit nuclear assembly > PES-BOP1-WDR12 (PeBoW) complex > component BOP1 (6); Protein biosynthesis > ribosome biogenesis > large ribosomal subunit (LSU) > LSU processome > pre-60S ribosomal subunit nuclear assembly > PES-BOP1-WDR12 (PeBoW) complex > component WDR12 (3)
